A KEGG organism pathway
Organism: Manihot esculenta (cassava) (Eukaryotes > Plants > Eudicots > Spurge family)
Derived from the reference map by orthology, which does not show that the pathway is active here.

[Reaction sequence 1]
1. L-Leucine <=> 4-Methyl-2-oxopentanoate. L-Leucine + 2-Oxoglutarate <=> 4-Methyl-2-oxopentanoate + L-Glutamate (R01090, EC 2.6.1.42). Catalysed by branched-chain amino acid aminotransferase: 110628991, 110628677, 110614661, 110614665, 110605897, 110606928.
2. 4-Methyl-2-oxopentanoate + Enzyme N6-(lipoyl)lysine => [Dihydrolipoyllysine-residue (2-methylpropanoyl)transferase] S-(3-methylbutanoyl)dihydrolipoyllysine. 4-Methyl-2-oxopentanoate + Thiamin diphosphate <=> 3-Methyl-1-hydroxybutyl-ThPP + CO2 (R07601, EC 1.2.4.4). Catalysed by 2-oxoisovalerate dehydrogenase E1 component subunit alpha: 110609693, 110628193; 2-oxoisovalerate dehydrogenase E1 component subunit beta: 110602490. Then: 3-Methyl-1-hydroxybutyl-ThPP + Enzyme N6-(lipoyl)lysine <=> [Dihydrolipoyllysine-residue (2-methylpropanoyl)transferase] S-(3-methylbutanoyl)dihydrolipoyllysine + Thiamin diphosphate (R07602, EC 1.2.4.4). Catalysed by 2-oxoisovalerate dehydrogenase E1 component subunit alpha: 110609693, 110628193; 2-oxoisovalerate dehydrogenase E1 component subunit beta: 110602490.
3. [Dihydrolipoyllysine-residue (2-methylpropanoyl)transferase] S-(3-methylbutanoyl)dihydrolipoyllysine => 3-Methylbutanoyl-CoA + Enzyme N6-(dihydrolipoyl)lysine. 3-Methylbutanoyl-CoA + Enzyme N6-(dihydrolipoyl)lysine <=> CoA + [Dihydrolipoyllysine-residue (2-methylpropanoyl)transferase] S-(3-methylbutanoyl)dihydrolipoyllysine (R04097, EC 2.3.1.168). Catalysed by 2-oxoisovalerate dehydrogenase E2 component (dihydrolipoyl transacylase): 110612064.
4. Enzyme N6-(dihydrolipoyl)lysine => Enzyme N6-(lipoyl)lysine. Enzyme N6-(dihydrolipoyl)lysine + NAD+ <=> Enzyme N6-(lipoyl)lysine + NADH + H+ (R07618, EC 1.8.1.4). Catalysed by dihydrolipoyl dehydrogenase: 110611729, 110602122, 110612238.
5. From the product of step 3: 3-Methylbutanoyl-CoA => 3-Methylcrotonyl-CoA. 3-Methylbutanoyl-CoA + FAD <=> 3-Methylcrotonyl-CoA + FADH2 (R04095, EC 1.3.8.4, 1.3.8.7). Catalysed by acyl-CoA dehydrogenase: 110611131; isovaleryl-CoA dehydrogenase: 110626539.
6. 3-Methylcrotonyl-CoA => 3-Methylglutaconyl-CoA. ATP + 3-Methylcrotonyl-CoA + HCO3- <=> ADP + Orthophosphate + 3-Methylglutaconyl-CoA (R04138, EC 6.4.1.4). Catalysed by 3-methylcrotonyl-CoA carboxylase alpha subunit: 110615247; 3-methylcrotonyl-CoA carboxylase beta subunit: 110619294.
7. 3-Methylglutaconyl-CoA <=> (S)-3-Hydroxy-3-methylglutaryl-CoA. (S)-3-Hydroxy-3-methylglutaryl-CoA <=> 3-Methylglutaconyl-CoA + H2O (R02085, EC 4.2.1.18). Catalysed by methylglutaconyl-CoA hydratase: 110619263.
8. (S)-3-Hydroxy-3-methylglutaryl-CoA => Acetoacetate. (S)-3-Hydroxy-3-methylglutaryl-CoA <=> Acetyl-CoA + Acetoacetate (R01360, EC 4.1.3.4). Catalysed by hydroxymethylglutaryl-CoA lyase: 110623394, 110609510, 110628755.

[Further reactions]
- 3-Methyl-2-oxobutanoic acid + Thiamin diphosphate => 2-Methyl-1-hydroxypropyl-ThPP. 3-Methyl-2-oxobutanoic acid + Thiamin diphosphate <=> 2-Methyl-1-hydroxypropyl-ThPP + CO2 (R07599, EC 1.2.4.4). Catalysed by 2-oxoisovalerate dehydrogenase E1 component subunit alpha: 110609693, 110628193; 2-oxoisovalerate dehydrogenase E1 component subunit beta: 110602490.
- 2-Methyl-1-hydroxypropyl-ThPP + Enzyme N6-(lipoyl)lysine <=> [Dihydrolipoyllysine-residue (2-methylpropanoyl)transferase] S-(2-methylpropanoyl)dihydrolipoyllysine + Thiamin diphosphate (R07600, EC 1.2.4.4). Catalysed by 2-oxoisovalerate dehydrogenase E1 component subunit alpha: 110609693, 110628193; 2-oxoisovalerate dehydrogenase E1 component subunit beta: 110602490.
- (S)-3-Methyl-2-oxopentanoic acid + Thiamin diphosphate => 2-Methyl-1-hydroxybutyl-ThPP. (S)-3-Methyl-2-oxopentanoic acid + Thiamin diphosphate <=> 2-Methyl-1-hydroxybutyl-ThPP + CO2 (R07603, EC 1.2.4.4). Catalysed by 2-oxoisovalerate dehydrogenase E1 component subunit alpha: 110609693, 110628193; 2-oxoisovalerate dehydrogenase E1 component subunit beta: 110602490.
- Enzyme N6-(lipoyl)lysine + 2-Methyl-1-hydroxybutyl-ThPP => [Dihydrolipoyllysine-residue (2-methylpropanoyl)transferase] S-(2-methylbutanoyl)dihydrolipoyllysine + Thiamin diphosphate. 2-Methyl-1-hydroxybutyl-ThPP + Enzyme N6-(lipoyl)lysine <=> [Dihydrolipoyllysine-residue (2-methylpropanoyl)transferase] S-(2-methylbutanoyl)dihydrolipoyllysine + Thiamin diphosphate (R07604, EC 1.2.4.4). Catalysed by 2-oxoisovalerate dehydrogenase E1 component subunit alpha: 110609693, 110628193; 2-oxoisovalerate dehydrogenase E1 component subunit beta: 110602490.
- [Dihydrolipoyllysine-residue (2-methylpropanoyl)transferase] S-(2-methylbutanoyl)dihydrolipoyllysine => (S)-2-Methylbutanoyl-CoA + Enzyme N6-(dihydrolipoyl)lysine. (S)-2-Methylbutanoyl-CoA + Enzyme N6-(dihydrolipoyl)lysine <=> CoA + [Dihydrolipoyllysine-residue (2-methylpropanoyl)transferase] S-(2-methylbutanoyl)dihydrolipoyllysine (R03174, EC 2.3.1.168). Catalysed by 2-oxoisovalerate dehydrogenase E2 component (dihydrolipoyl transacylase): 110612064.
- (S)-2-Methylbutanoyl-CoA => 2-Methylbut-2-enoyl-CoA. (S)-2-Methylbutanoyl-CoA + Acceptor <=> 2-Methylbut-2-enoyl-CoA + Reduced acceptor (R03172, EC 1.3.8.7). Catalysed by acyl-CoA dehydrogenase: 110611131.
- 2-Methylbut-2-enoyl-CoA => (2S,3S)-3-Hydroxy-2-methylbutanoyl-CoA. (2S,3S)-3-Hydroxy-2-methylbutanoyl-CoA <=> 2-Methylbut-2-enoyl-CoA + H2O (R04204, EC 4.2.1.17). Catalysed by enoyl-CoA hydratase: 110624090.
- 2-Methylacetoacetyl-CoA => Propanoyl-CoA + Acetyl-CoA. Propanoyl-CoA + Acetyl-CoA <=> CoA + 2-Methylacetoacetyl-CoA (R00927, EC 2.3.1.16). Catalysed by acetyl-CoA acyltransferase 1: 110610626, 110628699.
- Acetyl-CoA <=> Acetoacetyl-CoA. 2 Acetyl-CoA <=> CoA + Acetoacetyl-CoA (R00238, EC 2.3.1.16, 2.3.1.9). Catalysed by acetyl-CoA C-acetyltransferase: 110630588, 110620415, 110627475; acetyl-CoA acyltransferase 1: 110610626, 110628699.
- Acetyl-CoA + Acetoacetyl-CoA => (S)-3-Hydroxy-3-methylglutaryl-CoA. (S)-3-Hydroxy-3-methylglutaryl-CoA + CoA <=> Acetyl-CoA + H2O + Acetoacetyl-CoA (R01978, EC 2.3.3.10). Catalysed by hydroxymethylglutaryl-CoA synthase: 110609745, 110617835.
- [Dihydrolipoyllysine-residue (2-methylpropanoyl)transferase] S-(2-methylpropanoyl)dihydrolipoyllysine => 2-Methylpropanoyl-CoA + Enzyme N6-(dihydrolipoyl)lysine. 2-Methylpropanoyl-CoA + Enzyme N6-(dihydrolipoyl)lysine <=> CoA + [Dihydrolipoyllysine-residue (2-methylpropanoyl)transferase] S-(2-methylpropanoyl)dihydrolipoyllysine (R02662, EC 2.3.1.168). Catalysed by 2-oxoisovalerate dehydrogenase E2 component (dihydrolipoyl transacylase): 110612064.
- 2-Methylpropanoyl-CoA => 2-Methylprop-2-enoyl-CoA. 2-Methylpropanoyl-CoA + Acceptor <=> 2-Methylprop-2-enoyl-CoA + Reduced acceptor (R02661, EC 1.3.8.7). Catalysed by acyl-CoA dehydrogenase: 110611131.
- 2-Methylprop-2-enoyl-CoA => (S)-3-Hydroxyisobutyryl-CoA. 2-Methylprop-2-enoyl-CoA + H2O <=> (S)-3-Hydroxyisobutyryl-CoA (R04224, EC 4.2.1.17). Catalysed by enoyl-CoA hydratase: 110624090.
- (S)-3-Hydroxyisobutyryl-CoA => (S)-3-Hydroxyisobutyrate. (S)-3-Hydroxyisobutyryl-CoA + H2O <=> CoA + (S)-3-Hydroxyisobutyrate (R05064, EC 3.1.2.4). Catalysed by 3-hydroxyisobutyryl-CoA hydrolase: 110617013, 110611770, 110616327, 110600753, 110625311, 110603833, 110608264, 110617014, 110617874.
- (S)-3-Hydroxyisobutyrate <=> (S)-Methylmalonate semialdehyde. (S)-3-Hydroxyisobutyrate + NAD+ <=> (S)-Methylmalonate semialdehyde + NADH + H+ (R05066, EC 1.1.1.31). Catalysed by 3-hydroxyisobutyrate dehydrogenase: 110612310, 110624841; 3-hydroxyisobutyrate/3-hydroxypropionate dehydrogenase: 110600137.
- (S)-Methylmalonate semialdehyde => Methylmalonate. (S)-Methylmalonate semialdehyde + NAD+ + H2O <=> Methylmalonate + NADH + H+ (R03869, EC 1.2.1.3). Catalysed by aldehyde dehydrogenase (NAD+): 110599857, 110628642, 110630855, 110617055, 110607120, 110605062, 110606159, 110606016, 110630203; aldehyde dehydrogenase family 7 member A1: 110613709, 110626659, 110626662.
- Methylmalonate => (R)-Methylmalonyl-CoA. Methylmalonate + CoA + ATP <=> (R)-Methylmalonyl-CoA + AMP + Diphosphate (R03383, EC 6.2.1.-). Catalysed by malonyl-CoA/methylmalonyl-CoA synthetase: 110627022.
- 3-Methylcrotonyl-CoA <=> 3-Hydroxyisovaleryl-CoA. 3-Hydroxyisovaleryl-CoA <=> 3-Methylcrotonyl-CoA + H2O (R04137, EC 4.2.1.17). Catalysed by enoyl-CoA hydratase: 110624090.
- L-Valine <=> 3-Methyl-2-oxobutanoic acid. L-Valine + 2-Oxoglutarate <=> 3-Methyl-2-oxobutanoic acid + L-Glutamate (R01214, EC 2.6.1.42). Catalysed by branched-chain amino acid aminotransferase: 110628991, 110628677, 110614661, 110614665, 110605897, 110606928.
- (R)-3-Amino-2-methylpropanoate <=> 2-Methyl-3-oxopropanoate. (R)-3-Amino-2-methylpropanoate + Pyruvate <=> 2-Methyl-3-oxopropanoate + L-Alanine (R02050, EC 2.6.1.40). Catalysed by alanine-glyoxylate transaminase / (R)-3-amino-2-methylpropionate-pyruvate transaminase: 110623541, 110630530, 110620548.
- 2-Methyl-3-oxopropanoate => Propanoyl-CoA. 2-Methyl-3-oxopropanoate + CoA + NAD+ <=> Propanoyl-CoA + CO2 + NADH + H+ (R00922, EC 1.2.1.27). Catalysed by malonate-semialdehyde dehydrogenase (acetylating) / methylmalonate-semialdehyde dehydrogenase: 110623864, 110630327, 110619537, 110624882.
- L-Isoleucine <=> (S)-3-Methyl-2-oxopentanoic acid. L-Isoleucine + 2-Oxoglutarate <=> (S)-3-Methyl-2-oxopentanoic acid + L-Glutamate (R02199, EC 2.6.1.42). Catalysed by branched-chain amino acid aminotransferase: 110628991, 110628677, 110614661, 110614665, 110605897, 110606928.

This pathway is Valine, leucine and isoleucine degradation - Manihot esculenta (cassava).
KEGG pathway mesc00280
Class: Metabolism > Amino acid metabolism

[Modules complete in this genome]
- Leucine degradation, leucine => acetoacetate + acetyl-CoA (M00036)
